Polypeptide chain elongation in Pseudobutyrivibrio xylanivorans DSM 14809

Class: Protein biosynthesis. Proteins placed by automatic annotation (unreviewed entries).

Other members. Genes: efp (SAMN02745725_01781, A0A1M6GMI8)
